Cysteine Metabolism in Thioclava indica DT23 4
Subsystem of EMBL GEMs Thioclava indica DT23 4, a genome-scale metabolic model of Thioclava indica DT23 4. It holds 10 reactions and 16 genes.
The model file names no subsystems; reactions are grouped by the subsystem or pathway that their identifiers have in BiGG, VMH, KEGG or MetaCyc, so a group may be only a fragment of its pathway.

- Cys-Gly + H2O -> L-Cysteine + Glycine in the cytosol. Alanyl aminopeptidase (cys-gly) (EC 3.4.13.18), encoded by WP_038127637.1 or WP_038130018.1 or WP_081846908.1.
- O-Acetyl-L-serine + Reduced thioredoxin + Thiosulfate <-> Acetate + L-Cysteine + H+ + Sulfite + Oxidized thioredoxin in the cytosol. Cysteine synthase  Thiosulfate (EC 2.5.1.47, 2.5.1.49, 4.2.99.8), no gene assigned.
- ATP + GTP + H2O + Sulfate -> Adenosine 5'-phosphosulfate + GDP + Phosphate + Diphosphate in the cytosol. Sulfate adenyltransferase (EC 2.7.7.4), encoded by WP_038130978.1.
- Adenosine 5'-phosphosulfate + ATP -> ADP + H+ + 3'-Phosphoadenylyl sulfate in the cytosol. Adenylyl-sulfate kinase (EC 2.7.1.25), encoded by WP_051697252.1.
- 3'-Phosphoadenylyl sulfate + Reduced thioredoxin -> 2 H+ + Adenosine 3',5'-bisphosphate + Sulfite + Oxidized thioredoxin in the cytosol. Phosphoadenylyl-sulfate reductase (thioredoxin) (EC 1.8.4.8), encoded by WP_038127961.1 or WP_038129500.1 or WP_051696944.1.
- H2O + Adenosine 3',5'-bisphosphate -> AMP + Phosphate in the cytosol. 3',5'-bisphosphate nucleotidase (EC 3.1.3.7), encoded by WP_038127420.1 or WP_038127931.1 or WP_038128470.1.
- Glutaredoxin (reduced) + 3'-Phosphoadenylyl sulfate -> Glutaredoxin (oxidized) + 2 H+ + Adenosine 3',5'-bisphosphate + Sulfite in the cytosol. Phosphoadenylyl-sulfate reductase (glutaredoxin) (EC 1.8.4.8), encoded by WP_038128293.1.
- Acetyl-CoA + L-Serine <-> O-Acetyl-L-serine + Coenzyme A in the cytosol. Serine O-acetyltransferase (EC 2.3.1.30), encoded by WP_038130882.1.
- O-Acetyl-L-serine + Hydrogen sulfide -> Acetate + L-Cysteine + H+ in the cytosol. Cysteine synthase (EC 2.5.1.65), encoded by WP_038128123.1 or WP_051697037.1.
- O-Acetyl-L-serine + Thiosulfate -> Acetate + S-Sulfo-L-cysteine in the cytosol. O-acetyl-L-serine sulfhydrylase (EC 2.5.1.47), encoded by WP_038133393.1.

Genes: WP_051697252.1, WP_038127637.1, WP_038130018.1, WP_081846908.1, WP_038127420.1, WP_038127931.1, WP_038128470.1, WP_038128123.1, WP_051697037.1, WP_038127961.1, WP_038129500.1, WP_051696944.1, WP_038128293.1, WP_038130978.1, WP_038130882.1, WP_038133393.1